Pathway: Sulfur metabolism - Caenorhabditis remanei (nematode)
KEGG pathway crq00920
Organism: Caenorhabditis remanei (nematode) (Eukaryotes > Animals > other Ecdysozoa > Nematodes)
Genes are placed on KEGG's reference pathway by orthology. The organism may not use every step.
Class: Metabolism > Energy metabolism

Reactions:
- Sulfate <=> Adenylyl sulfate. ATP + Sulfate <=> Diphosphate + Adenylyl sulfate (R00529, EC 2.7.7.4). Catalysed by 3'-phosphoadenosine 5'-phosphosulfate synthase: GCK72_014368.
- Adenylyl sulfate => 3'-Phosphoadenylyl sulfate. ATP + Adenylyl sulfate <=> ADP + 3'-Phosphoadenylyl sulfate (R00509, EC 2.7.1.25). Catalysed by 3'-phosphoadenosine 5'-phosphosulfate synthase: GCK72_014368.
- O-Acetyl-L-serine + Hydrogen sulfide => L-Cysteine. O-Acetyl-L-serine + Hydrogen sulfide <=> L-Cysteine + Acetate (R00897, EC 2.5.1.47). Catalysed by cysteine synthase: GCK72_023498, GCK72_004871, GCK72_020688.
- 3'-Phosphoadenylyl sulfate => Adenylyl sulfate. 3'-Phosphoadenylyl sulfate + H2O <=> Adenylyl sulfate + Orthophosphate (R00508, EC 3.1.3.7). Catalysed by 3'(2'), 5'-bisphosphate nucleotidase: GCK72_004550; Golgi-resident PAP phosphatase: GCK72_001789.
- Sulfite => Sulfate. Sulfite + Oxygen + H2O <=> Sulfate + Hydrogen peroxide (R00533, EC 1.8.3.1). Catalysed by sulfite oxidase: GCK72_003047, GCK72_025528.
- Hydrogen sulfide => S-Sulfanylglutathione. Hydrogen sulfide + Glutathione + Quinone <=> S-Sulfanylglutathione + Hydroquinone (R11929, EC 1.8.5.8). Catalysed by eukaryotic sulfide quinone oxidoreductase: GCK72_013043, GCK72_013044.
- S-Sulfanylglutathione => Sulfite. S-Sulfanylglutathione + Oxygen + H2O <=> Glutathione + Sulfite (R08678, EC 1.13.11.18). Catalysed by sulfur dioxygenase: GCK72_013454.
- Methanethiol => Hydrogen sulfide. Methanethiol + Oxygen + H2O <=> Hydrogen sulfide + Formaldehyde + Hydrogen peroxide (R01851, EC 1.8.3.4). Catalysed by methanethiol oxidase: GCK72_013075.
- Thiosulfate => Sulfite. Thiosulfate + Cyanide ion <=> Sulfite + Thiocyanate (R01931, EC 2.8.1.1). Catalysed by thiosulfate/3-mercaptopyruvate sulfurtransferase: GCK72_018116.
